Flagellar assembly - Glutamicibacter ectropisis
KEGG pathway gey02040
Organism: Glutamicibacter ectropisis (Prokaryotes > Bacteria > Actinomycetota > Glutamicibacter)
Projected from a reference pathway through KEGG orthologs, so not all of it need apply to this organism.
Only part of this genome's gene assignments is listed here.
Class: Cellular Processes > Cell motility

Genes
- QMQ05_12655: amino acid ABC transporter substrate-binding protein [K02424]
